A KEGG organism pathway
Organism: Streptomyces griseoincarnatus (Prokaryotes > Bacteria > Actinomycetota > Streptomyces)
The steps and any description are KEGG's general ones. This genome's genes are matched to them by orthology.

Reaction sequence 1:
Step 1: UDP => dUDP. dUDP + Thioredoxin disulfide + H2O <=> Thioredoxin + UDP (R02018, EC 1.17.4.1). Catalysed by ribonucleoside-diphosphate reductase alpha chain: UBV09_22675, UBV09_25225; ribonucleoside-diphosphate reductase beta chain: UBV09_22670.
Step 2: dUDP <=> dUTP. ATP + dUDP <=> ADP + dUTP (R02331, EC 2.7.4.6). Catalysed by nucleoside-diphosphate kinase: ndk (UBV09_11355).
Step 3: dUTP => dUMP. dUTP + H2O <=> dUMP + Diphosphate (R02100, EC 3.6.1.23). Catalysed by dUTP diphosphatase: dut (UBV09_25515).
Step 4: dUMP => dTMP. 5,10-Methylenetetrahydrofolate + dUMP + NADPH + H+ <=> Tetrahydrofolate + dTMP + NADP+ (R06613, EC 2.1.1.148). Catalysed by thymidylate synthase (FAD): thyX (UBV09_24940).
Step 5: dTMP => dTDP. ATP + dTMP <=> ADP + dTDP (R02094, EC 2.7.4.9). Catalysed by dTMP kinase: tmk (UBV09_18405).
Step 6: dTDP <=> dTTP. ATP + dTDP <=> ADP + dTTP (R02093, EC 2.7.4.6). Catalysed by nucleoside-diphosphate kinase: ndk.

Reaction sequence 2:
Step 1: UMP <=> UDP. ATP + UMP <=> ADP + UDP (R00158, EC 2.7.4.22). Catalysed by uridylate kinase: pyrH (UBV09_24555).
Step 2: UDP <=> UTP. ATP + UDP <=> ADP + UTP (R00156, EC 2.7.4.6). Catalysed by nucleoside-diphosphate kinase: ndk.
Step 3: UTP => CTP. ATP + UTP + Ammonia <=> ADP + Orthophosphate + CTP (R00571, EC 6.3.4.2). Catalysed by CTP synthase: UBV09_07120. Alternatively: ATP + UTP + L-Glutamine + H2O <=> ADP + Orthophosphate + CTP + L-Glutamate (R00573, EC 6.3.4.2). Catalysed by CTP synthase: UBV09_07120.
Step 4: CTP <=> CDP. ATP + CDP <=> ADP + CTP (R00570, EC 2.7.4.6). Catalysed by nucleoside-diphosphate kinase: ndk.

Reaction sequence 3:
Step 1: ADP => dADP. dADP + Thioredoxin disulfide + H2O <=> Thioredoxin + ADP (R02017, EC 1.17.4.1). Catalysed by ribonucleoside-diphosphate reductase alpha chain: UBV09_22675, UBV09_25225; ribonucleoside-diphosphate reductase beta chain: UBV09_22670.
Step 2: dADP => dATP. ATP + dADP <=> ADP + dATP (R01137, EC 2.7.4.6). Catalysed by nucleoside-diphosphate kinase: ndk.
Step 3: New starting compound: GDP => dGDP. dGDP + Thioredoxin disulfide + H2O <=> GDP + Thioredoxin (R02019, EC 1.17.4.1). Catalysed by ribonucleoside-diphosphate reductase alpha chain: UBV09_22675, UBV09_25225; ribonucleoside-diphosphate reductase beta chain: UBV09_22670.
Step 4: dGDP => dGTP. ATP + dGDP <=> ADP + dGTP (R01857, EC 2.7.4.6). Catalysed by nucleoside-diphosphate kinase: ndk.
Step 5: New starting compound: CDP => dCDP. dCDP + Thioredoxin disulfide + H2O <=> Thioredoxin + CDP (R02024, EC 1.17.4.1). Catalysed by ribonucleoside-diphosphate reductase alpha chain: UBV09_22675, UBV09_25225; ribonucleoside-diphosphate reductase beta chain: UBV09_22670.
Step 6: dCDP <=> dCTP. ATP + dCDP <=> ADP + dCTP (R02326, EC 2.7.4.6). Catalysed by nucleoside-diphosphate kinase: ndk.
Step 7: New starting compound: UDP => dUDP. Reaction R02018 (UBV09_22675, UBV09_25225, UBV09_22670), as in step 1 of reaction sequence 1.
Step 8: dUDP <=> dUTP. Reaction R02331 (ndk), as in step 2 of reaction sequence 1.

Reaction sequence 4:
Step 1: L-Glutamine => Carbamoyl phosphate. 2 ATP + L-Glutamine + HCO3- + H2O <=> 2 ADP + Orthophosphate + L-Glutamate + Carbamoyl phosphate (R00575, EC 6.3.5.5). Catalysed by carbamoyl-phosphate synthase large subunit: carB (UBV09_05625); carbamoyl-phosphate synthase small subunit: carA (UBV09_05630).
Step 2: Carbamoyl phosphate => N-Carbamoyl-L-aspartate. Carbamoyl phosphate + L-Aspartate <=> Orthophosphate + N-Carbamoyl-L-aspartate (R01397, EC 2.1.3.2). Catalysed by aspartate carbamoyltransferase catalytic subunit: UBV09_05645.
Step 3: N-Carbamoyl-L-aspartate <=> (S)-Dihydroorotate. (S)-Dihydroorotate + H2O <=> N-Carbamoyl-L-aspartate (R01993, EC 3.5.2.3). Catalysed by dihydroorotase: UBV09_05640.
Step 4: (S)-Dihydroorotate <=> Orotate. (S)-Dihydroorotate + Quinone <=> Orotate + Hydroquinone (R01868, EC 1.3.5.2). Catalysed by dihydroorotate dehydrogenase: UBV09_05620.
Step 5: Orotate + 5-Phospho-alpha-D-ribose 1-diphosphate <=> Orotidine 5'-phosphate. Orotidine 5'-phosphate + Diphosphate <=> Orotate + 5-Phospho-alpha-D-ribose 1-diphosphate (R01870, EC 2.4.2.10). Catalysed by orotate phosphoribosyltransferase: pyrE (UBV09_17825).
Step 6: Orotidine 5'-phosphate => UMP. Orotidine 5'-phosphate <=> UMP + CO2 (R00965, EC 4.1.1.23). Catalysed by orotidine-5'-phosphate decarboxylase: pyrF (UBV09_05615).

Reaction sequence 5 (genes listed for only part of it):
Step 1: Uracil <=> 5,6-Dihydrouracil. Reaction R00978 or R00977. No gene is listed for this step.
Step 2: 5,6-Dihydrouracil <=> 3-Ureidopropionate. 5,6-Dihydrouracil + H2O <=> 3-Ureidopropionate (R02269, EC 3.5.2.2). Catalysed by dihydropyrimidinase: hydA (UBV09_28220).
Step 3: 3-Ureidopropionate => beta-Alanine. 3-Ureidopropionate + H2O <=> beta-Alanine + CO2 + Ammonia (R00905, EC 3.5.1.6). Catalysed by beta-ureidopropionase: UBV09_28200, UBV09_28215; beta-ureidopropionase / N-carbamoyl-L-amino-acid hydrolase: UBV09_13560.
Step 4: New starting compound: Thymine <=> (R)-5,6-Dihydrothymine. Reaction R01415 or R11026. No gene is listed for this step.
Step 5: (R)-5,6-Dihydrothymine <=> (R)-3-Ureidoisobutyrate. (R)-5,6-Dihydrothymine + H2O <=> (R)-3-Ureidoisobutyrate (R03055, EC 3.5.2.2). Catalysed by dihydropyrimidinase: hydA.
Step 6: (R)-3-Ureidoisobutyrate => (R)-3-Amino-2-methylpropanoate. (R)-3-Ureidoisobutyrate + H2O <=> (R)-3-Amino-2-methylpropanoate + CO2 + Ammonia (R04666, EC 3.5.1.6). Catalysed by beta-ureidopropionase: UBV09_28200, UBV09_28215; beta-ureidopropionase / N-carbamoyl-L-amino-acid hydrolase: UBV09_13560.

Further reactions:
  3-Oxopropanoate => 3-Hydroxypropanoate. 3-Hydroxypropanoate + NADP+ <=> 3-Oxopropanoate + NADPH + H+ (R09289, EC 1.1.1.-). Catalysed by 3-hydroxypropanoate dehydrogenase: UBV09_21865.
  Uracil => UMP. UMP + Diphosphate <=> Uracil + 5-Phospho-alpha-D-ribose 1-diphosphate (R00966, EC 2.4.2.9). Catalysed by uracil phosphoribosyltransferase: upp (UBV09_16195); pyrimidine operon attenuation protein / uracil phosphoribosyltransferase: pyrR (UBV09_05650).
  UMP => Uridine. UMP + H2O <=> Uridine + Orthophosphate (R00963, EC 3.1.3.5). Catalysed by 5'-nucleotidase: UBV09_15665; 5'-nucleotidase: UBV09_12490.
  Uridine => UMP. ATP + Uridine <=> ADP + UMP (R00964, EC 2.7.1.48). Catalysed by uridine kinase: UBV09_21255.
  Uracil <=> Pseudouridine 5'-phosphate. Uracil + D-Ribose 5-phosphate <=> Pseudouridine 5'-phosphate + H2O (R01055, EC 4.2.1.70). Catalysed by pseudouridylate synthase: UBV09_08165.
  Uridine => UMP. UTP + Uridine <=> UDP + UMP (R00967). Catalysed by uridine kinase: UBV09_21255.
  Uridine => UMP. GTP + Uridine <=> GDP + UMP (R00968, EC 2.7.1.48). Catalysed by uridine kinase: UBV09_21255.
  Uridine => UMP. ITP + Uridine <=> IDP + UMP (R00970). Catalysed by uridine kinase: UBV09_21255.
  Uridine => UMP. dGTP + Uridine <=> dGDP + UMP (R01880). Catalysed by uridine kinase: UBV09_21255.
  Uridine => UMP. dTTP + Uridine <=> dTDP + UMP (R02097). Catalysed by uridine kinase: UBV09_21255.
  Uridine => UMP. dCTP + Uridine <=> dCDP + UMP (R02327). Catalysed by uridine kinase: UBV09_21255.
  Uridine => UMP. dUTP + Uridine <=> dUDP + UMP (R02332). Catalysed by uridine kinase: UBV09_21255.
  dUMP => dUDP. ATP + dUMP <=> ADP + dUDP (R02098, EC 2.7.4.9). Catalysed by dTMP kinase: tmk.
  dUMP => Deoxyuridine. dUMP + H2O <=> Deoxyuridine + Orthophosphate (R02102, EC 3.1.3.5). Catalysed by 5'-nucleotidase: UBV09_15665; 5'-nucleotidase: UBV09_12490.
  Deoxyuridine => dUMP. ATP + Deoxyuridine <=> ADP + dUMP (R02099, EC 2.7.1.21). Catalysed by thymidine kinase: UBV09_25405.
  Deoxyuridine <=> Uracil. Deoxyuridine + Orthophosphate <=> Uracil + 2-Deoxy-D-ribose 1-phosphate (R02484, EC 2.4.2.4). Catalysed by thymidine phosphorylase: UBV09_21170.
  dTMP => Thymidine. dTMP + H2O <=> Thymidine + Orthophosphate (R01569, EC 3.1.3.5). Catalysed by 5'-nucleotidase: UBV09_15665; 5'-nucleotidase: UBV09_12490.
  Thymidine => dTMP. ATP + Thymidine <=> ADP + dTMP (R01567, EC 2.7.1.21). Catalysed by thymidine kinase: UBV09_25405.
  Thymidine <=> Thymine + 2-Deoxy-D-ribose 1-phosphate. Thymidine + Orthophosphate <=> Thymine + 2-Deoxy-D-ribose 1-phosphate (R01570, EC 2.4.2.4). Catalysed by thymidine phosphorylase: UBV09_21170.
  dTTP => dTMP. dTTP + H2O <=> dTMP + Diphosphate (R11323, EC 3.6.1.-). Catalysed by nucleoside triphosphate pyrophosphatase: UBV09_21320.
  UTP => UMP. UTP + H2O <=> UMP + Diphosphate (R00662, EC 3.6.1.-). Catalysed by nucleoside triphosphate pyrophosphatase: UBV09_21320.
  CTP => CMP. CTP + H2O <=> CMP + Diphosphate (R00515, EC 3.6.1.-). Catalysed by nucleoside triphosphate pyrophosphatase: UBV09_21320.
  Cytosine => Uracil. Cytosine + H2O <=> Uracil + Ammonia (R00974, EC 3.5.4.1). Catalysed by cytosine/creatinine deaminase: UBV09_19915; cytosine/creatinine deaminase: UBV09_19300.
  Cytidine => CMP. ATP + Cytidine <=> ADP + CMP (R00513, EC 2.7.1.48). Catalysed by uridine kinase: UBV09_21255.
  CMP => Cytidine. CMP + H2O <=> Cytidine + Orthophosphate (R00511, EC 3.1.3.5). Catalysed by 5'-nucleotidase: UBV09_15665; 5'-nucleotidase: UBV09_12490.
  Cytidine => CMP. UTP + Cytidine <=> UDP + CMP (R00516). Catalysed by uridine kinase: UBV09_21255.
  CMP <=> CDP. ATP + CMP <=> ADP + CDP (R00512, EC 2.7.4.25). Catalysed by CMP/dCMP kinase: cmk (UBV09_07040).
  dCMP => Deoxycytidine. dCMP + H2O <=> Deoxycytidine + Orthophosphate (R01664, EC 3.1.3.5). Catalysed by 5'-nucleotidase: UBV09_15665; 5'-nucleotidase: UBV09_12490.
  dCMP <=> dCDP. ATP + dCMP <=> ADP + dCDP (R01665, EC 2.7.4.25). Catalysed by CMP/dCMP kinase: cmk.
  2'-Deoxy-5-hydroxymethylcytidine-5'-diphosphate => 2'-Deoxy-5-hydroxymethylcytidine-5'-triphosphate. 2'-Deoxy-5-hydroxymethylcytidine-5'-diphosphate + ATP <=> 2'-Deoxy-5-hydroxymethylcytidine-5'-triphosphate + ADP (R00139, EC 2.7.4.6). Catalysed by nucleoside-diphosphate kinase: ndk.
  Deoxycytidine => Deoxyuridine. Deoxycytidine + H2O <=> Deoxyuridine + Ammonia (R02485, EC 3.5.4.5). Catalysed by cytidine deaminase: UBV09_21165, UBV09_32380.
  dCTP => dUTP. dCTP + H2O <=> dUTP + Ammonia (R02325, EC 3.5.4.13). Catalysed by dCTP deaminase: dcd (UBV09_17695).
  Cytidine => CMP. GTP + Cytidine <=> GDP + CMP (R00517, EC 2.7.1.48). Catalysed by uridine kinase: UBV09_21255.
  Cytidine => CMP. dATP + Cytidine <=> dADP + CMP (R01548). Catalysed by uridine kinase: UBV09_21255.
  Cytidine => Uridine. Cytidine + H2O <=> Uridine + Ammonia (R01878, EC 3.5.4.5). Catalysed by cytidine deaminase: UBV09_21165, UBV09_32380.
  Cytidine => CMP. dGTP + Cytidine <=> dGDP + CMP (R02091). Catalysed by uridine kinase: UBV09_21255.
  Cytidine => CMP. dCTP + Cytidine <=> dCDP + CMP (R02371). Catalysed by uridine kinase: UBV09_21255.
  Cytidine => CMP. dUTP + Cytidine <=> dUDP + CMP (R02372). Catalysed by uridine kinase: UBV09_21255.
  5-Methylcytosine => Thymine. 5-Methylcytosine + H2O <=> Thymine + Ammonia (R01411, EC 3.5.4.1). Catalysed by cytosine/creatinine deaminase: UBV09_19915; cytosine/creatinine deaminase: UBV09_19300.
  2',3'-Cyclic UMP => 3'-UMP. 2',3'-Cyclic UMP + H2O <=> 3'-UMP (R03538, EC 3.1.4.16). Catalysed by 2',3'-cyclic-nucleotide 2'-phosphodiesterase / 3'-nucleotidase: UBV09_08405.
  3'-UMP => Uridine. 3'-UMP + H2O <=> Uridine + Orthophosphate (R01877, EC 3.1.3.6). Catalysed by 2',3'-cyclic-nucleotide 2'-phosphodiesterase / 3'-nucleotidase: UBV09_08405.
  2',3'-Cyclic CMP => 3'-CMP. 2',3'-Cyclic CMP + H2O <=> 3'-CMP (R03929, EC 3.1.4.16). Catalysed by 2',3'-cyclic-nucleotide 2'-phosphodiesterase / 3'-nucleotidase: UBV09_08405.
  3'-CMP => Cytidine. 3'-CMP + H2O <=> Cytidine + Orthophosphate (R02370, EC 3.1.3.6). Catalysed by 2',3'-cyclic-nucleotide 2'-phosphodiesterase / 3'-nucleotidase: UBV09_08405.

This pathway is Pyrimidine metabolism - Streptomyces griseoincarnatus.
KEGG pathway sgro00240
Class: Metabolism > Nucleotide metabolism

Modules complete in this genome:
  Pyrimidine ribonucleotide biosynthesis, UMP => UDP/UTP,CDP/CTP (M00052)
  Deoxyribonucleotide biosynthesis, ADP/GDP/CDP/UDP => dATP/dGTP/dCTP/dUTP (M00053)
  Pyrimidine deoxyribonucleotide biosynthesis, UDP => dTTP (M00938)
